Pathway: Peroxisome - Achromobacter seleniivolatilans
KEGG pathway asel04146
Organism: Achromobacter seleniivolatilans (Prokaryotes > Bacteria > Betaproteobacteria > Achromobacter)
Projected from a reference pathway through KEGG orthologs, so not all of it need apply to this organism.
Class: Cellular Processes > Transport and catabolism

[Genes]
  RAS12_07355: CaiB/BaiF CoA-transferase family protein [K01796; EC 5.1.99.4]
  RAS12_30035: CaiB/BaiF CoA-transferase family protein [K01796; EC 5.1.99.4]
  RAS12_25295: phytanoyl-CoA dioxygenase family protein [K00477; EC 1.14.11.18]
  RAS12_01145: AMP-binding protein [K01897; EC 6.2.1.3]
  RAS12_01535: AMP-binding protein [K01897; EC 6.2.1.3]
  RAS12_03425: AMP-binding protein [K01897; EC 6.2.1.3]
  RAS12_17600: class I adenylate-forming enzyme family protein [K01897; EC 6.2.1.3]
  RAS12_17960: AMP-binding protein [K01897; EC 6.2.1.3]
  RAS12_23085: AMP-binding protein [K01897; EC 6.2.1.3]
  nudC (RAS12_05940): NAD(+) diphosphatase [K03426; EC 3.6.1.22]
  RAS12_01635: malonyl-CoA decarboxylase family protein [K01578; EC 4.1.1.9]
  RAS12_03150: FAD-binding oxidoreductase [K00803; EC 2.5.1.26]
  RAS12_05135: aminotransferase class V-fold PLP-dependent enzyme [K00830; EC 2.6.1.44, 2.6.1.45, 2.6.1.51]
  RAS12_08055: NADP-dependent isocitrate dehydrogenase [K00031; EC 1.1.1.42]
  icd (RAS12_16620): NADP-dependent isocitrate dehydrogenase [K00031; EC 1.1.1.42]
  RAS12_16265: hydroxymethylglutaryl-CoA lyase [K01640; EC 4.1.3.4]
  RAS12_23440: hydroxymethylglutaryl-CoA lyase [K01640; EC 4.1.3.4]
  RAS12_24785: hydroxymethylglutaryl-CoA lyase [K01640; EC 4.1.3.4]
  RAS12_29245: hydroxymethylglutaryl-CoA lyase [K01640; EC 4.1.3.4]
  RAS12_08800: catalase [K03781; EC 1.11.1.6]
  RAS12_21755: catalase [K03781; EC 1.11.1.6]
  sodC (RAS12_04745): superoxide dismutase [Cu-Zn] SodC [K04565; EC 1.15.1.1]
  sodB (RAS12_02750): superoxide dismutase [Fe] [K04564; EC 1.15.1.1]
  RAS12_26270: superoxide dismutase [K04564; EC 1.15.1.1]
